Organism: Chara braunii
Source: MapMan bin assignment (PLAZA 5.0)

Genes assigned to this bin (1):
- CBR_g4362

MapMan bin: Protein homeostasis > ubiquitin-proteasome system > ubiquitin-fold protein conjugation > SUMO conjugation (sumoylation) > SUMO activating E1 heterodimer > large component SAE2
Identifier: 19.2.2.2.2.2
Parent bin: Protein homeostasis > ubiquitin-proteasome system > ubiquitin-fold protein conjugation > SUMO conjugation (sumoylation) > SUMO activating E1 heterodimer
